Organism: Chenopodium quinoa
Source: MapMan bin assignment (MapMan store resource 546)

Genes assigned to this bin (10):
aur62001062-ra, aur62004547-ra, aur62004889-ra, aur62006021-ra, aur62020308-ra, aur62022230-ra, aur62022661-ra, aur62025775-ra, aur62035605-ra, aur62036945-ra

MapMan bin: RNA biosynthesis > transcriptional regulation > GRF-GIF transcription factor complex > cofactor component GIF
Identifier: 15.5.50.2
Parent bin: RNA biosynthesis > transcriptional regulation > GRF-GIF transcription factor complex
